Organism: Micromonas pusilla CCMP1545. Proteins placed by automatic annotation (unreviewed entries).

Sub-pathway: betaine aldehyde from choline (monooxygenase route)
Step 1 of 1: choline monooxygenase (EC 1.14.15.7). Genes: TIC55-1 (MICPUCDRAFT_3322, C1N1I9)
  choline + 2 reduced [2Fe-2S]-[ferredoxin] + O2 + 2 H(+) = betaine aldehyde hydrate + 2 oxidized [2Fe-2S]-[ferredoxin] + H2O [RHEA:17769]

Pathway: betaine biosynthesis via choline pathway (amine and polyamine biosynthesis) in Micromonas pusilla CCMP1545.
